# Two-component system - Sulfurisphaera javensis
KEGG pathway sjv02020
Organism: Sulfurisphaera javensis (Prokaryotes > Archaea > Thermoproteota > Sulfurisphaera)
The steps and any description are KEGG's general ones. This genome's genes are matched to them by orthology.
Only part of this genome's gene assignments is listed here.
Class: Environmental Information Processing > Signal transduction

Interactions and regulation (reference wiring, genes placed by orthology)
Hydrogen is linked to SJAV_19010 [hupV] (relation type not given).

Genes
cydA (SJAV_25480): cytochrome ubiquinol oxidase subunit I [K00425; EC 7.1.1.7]
SJAV_02430: acetyl-CoA C-acetyltransferase [K00626; EC 2.3.1.9]
SJAV_02440: acetyl-CoA C-acetyltransferase [K00626; EC 2.3.1.9]
SJAV_07850: acetyl-CoA C-acetyltransferase [K00626; EC 2.3.1.9]
SJAV_10420: acetyl-CoA C-acetyltransferase [K00626; EC 2.3.1.9]
SJAV_10600: acetyl-CoA C-acetyltransferase [K00626; EC 2.3.1.9]
SJAV_15240: acetyl-CoA C-acetyltransferase [K00626; EC 2.3.1.9]
SJAV_23120: acetyl-CoA C-acetyltransferase [K00626; EC 2.3.1.9]
SJAV_15840: glutamine synthetase family protein [K01915; EC 6.3.1.2]
SJAV_19010: nickel-dependent hydrogenase large subunit [K23549; EC 1.12.99.6]
